One subsystem of phaeogem Ectocarpus subulatus, a genome-scale metabolic model of Ectocarpus subulatus: 7 reactions and 45 genes.

1. 2,3,4-saturated fatty acyl-CoA synthetase
   a 2,3,4-saturated fatty acid + CoA + ATP -> a 2,3,4-saturated fatty acyl CoA + diphosphate + AMP  (cytosol)
   Genes: (EsuBft3104_2 and EsuBft681_3) or (EsuBft966_5) or (EsuBft236_7) or (EsuBft966_2) or (EsuBft236_6) or (EsuBft966_4) or (EsuBft966_3) or (EsuBft3104_3)

2. acyl CoA dehydrogenase
   a 2,3,4-saturated fatty acyl CoA + an oxidized electron-transfer flavoprotein + H+ -> a (2E)-2-enoyl-CoA + a reduced electron-transfer flavoprotein  (cytosol)
   Genes: (EsuBft186_16) or (EsuBft935_7) or (EsuBft444_7) or (EsuBft185_8)

3. Acetylene-allene isomerase
   a (3Z)-alk-3-enoyl-CoA <-> a (2E)-2-enoyl-CoA  (cytosol)
   Genes: (EsuBft240_13) or (EsuBft52_6) or (EsuBft1203_2) or (EsuBft52_7 and EsuBft52_6) or (EsuBft175_9)

4. (3S)-3-hydroxyacyl-CoA hydro-lyase
   a (2E)-2-enoyl-CoA + H2O -> a 2,3,4-saturated (3S)-3-hydroxyacyl-CoA  (cytosol)
   Genes: (EsuBft52_6) or (EsuBft55_6) or (EsuBft605_9) or (EsuBft175_9) or (EsuBft91_23) or (EsuBft1203_2) or (EsuBft52_7 and EsuBft52_6) or (EsuBft327_5) or (EsuBft359_6) or (EsuBft605_12) or (EsuBft55_8) or (EsuBft55_7) or (EsuBft605_13) or (EsuBft5343_3) or (EsuBft605_10) or (EsuBft327_7) or (EsuBft1415_3) or (EsuBft5343_2) or (EsuBft1415_2) or (EsuBft605_11) or (EsuBft327_6)

5. (S)-3-hydroxyacyl-CoA:NAD+ oxidoreductase
   a 2,3,4-saturated (3S)-3-hydroxyacyl-CoA + NAD+ -> a 2,3,4-saturated 3-oxoacyl-CoA + NADH + H+  (cytosol)
   Genes: (EsuBft2319_2) or (EsuBft1203_2) or (EsuBft1484_6) or (EsuBft175_9) or (EsuBft55_6) or (EsuBft1627_5 and EsuBft1627_4) or (EsuBft147_23) or (EsuBft359_6) or (EsuBft2752_4) or (EsuBft169_12) or (EsuBft925_7)

6. 2-methylacetoacetyl-CoA thiolase [misleading]
   a 2,3,4-saturated 3-oxoacyl-CoA + CoA -> a 2,3,4-saturated fatty acyl CoA + acetyl-CoA  (cytosol)
   Genes: (EsuBft175_9) or (EsuBft55_6) or (EsuBft784_8) or (EsuBft2752_4) or (EsuBft371_7) or (EsuBft55_8) or (EsuBft55_7)

7. 3-hydroxybutyryl-CoA epimerase
   a 2,3,4-saturated (3R)-3-hydroxyacyl-CoA <-> a 2,3,4-saturated (3S)-3-hydroxyacyl-CoA  (cytosol)
   Genes: EsuBft175_9

Genes: EsuBft186_16, EsuBft935_7, EsuBft444_7, EsuBft185_8, EsuBft3104_2, EsuBft681_3, EsuBft966_5, EsuBft236_7, EsuBft966_2, EsuBft236_6, EsuBft966_4, EsuBft966_3, EsuBft3104_3, EsuBft240_13, EsuBft52_6, EsuBft1203_2, EsuBft52_7, EsuBft175_9, EsuBft55_6, EsuBft605_9, EsuBft91_23, EsuBft327_5, EsuBft359_6, EsuBft605_12, EsuBft55_8, EsuBft55_7, EsuBft605_13, EsuBft5343_3, EsuBft605_10, EsuBft327_7, EsuBft1415_3, EsuBft5343_2, EsuBft1415_2, EsuBft605_11, EsuBft327_6, EsuBft784_8, EsuBft2752_4, EsuBft371_7, EsuBft2319_2, EsuBft1484_6, EsuBft1627_5, EsuBft1627_4, EsuBft147_23, EsuBft169_12, EsuBft925_7

Subsystem: fatty acid beta-oxidation I